A KEGG organism pathway
Organism: Micromonospora craniellae (Prokaryotes > Bacteria > Actinomycetota > Micromonospora)
The steps and any description are KEGG's general ones. This genome's genes are matched to them by orthology.

Reaction sequence 1:
1. Acetyl-CoA <=> Acetyl phosphate. Acetyl-CoA + Orthophosphate <=> CoA + Acetyl phosphate (R00230, EC 2.3.1.8). Catalysed by phosphate acetyltransferase: pta (ID554_20355).
2. Acetyl phosphate <=> Acetate. ATP + Acetate <=> ADP + Acetyl phosphate (R00315, EC 2.7.2.1). Catalysed by acetate kinase: ID554_20350.

Reaction sequence 2 (genes listed for only part of it):
1. Acetyl-CoA => Pyruvate. 2 Reduced ferredoxin + Acetyl-CoA + CO2 + 2 H+ <=> 2 Oxidized ferredoxin + Pyruvate + CoA (R01196, EC 1.2.7.11). Catalysed by 2-oxoglutarate/2-oxoacid ferredoxin oxidoreductase subunit alpha: ID554_09450; 2-oxoglutarate/2-oxoacid ferredoxin oxidoreductase subunit beta: ID554_09455.
2. Pyruvate => Phosphoenolpyruvate. ATP + Pyruvate + Orthophosphate <=> AMP + Phosphoenolpyruvate + Diphosphate (R00206, EC 2.7.9.1). Catalysed by pyruvate, orthophosphate dikinase: ppdK (ID554_22255).
3. Phosphoenolpyruvate => Oxaloacetate. Orthophosphate + Oxaloacetate <=> H2O + Phosphoenolpyruvate + CO2 (R00345, EC 4.1.1.31). Catalysed by phosphoenolpyruvate carboxylase: ppc (ID554_08435).
4. Oxaloacetate => (S)-Malate. (S)-Malate + NAD+ <=> Oxaloacetate + NADH + H+ (R00342, EC 1.1.1.37). Catalysed by malate dehydrogenase: ID554_19740.
5. (S)-Malate <=> Fumarate. (S)-Malate <=> Fumarate + H2O (R01082, EC 4.2.1.2). Catalysed by fumarate hydratase, class I: ID554_17575; fumarate hydratase, class II: ID554_17590.
6. Fumarate <=> Succinate. Quinone + Succinate <=> Hydroquinone + Fumarate (R02164, EC 1.3.5.1). Catalysed by succinate dehydrogenase flavoprotein subunit: ID554_02950, ID554_19925; succinate dehydrogenase iron-sulfur subunit: ID554_02955, ID554_19920; succinate dehydrogenase cytochrome b subunit: ID554_02945.
7. Succinate => Succinyl-CoA. ATP + Succinate + CoA <=> ADP + Orthophosphate + Succinyl-CoA (R00405, EC 6.2.1.5). Catalysed by succinyl-CoA synthetase alpha subunit: sucD (ID554_19700); succinyl-CoA synthetase beta subunit: sucC (ID554_19695).
8. Succinyl-CoA => 2-Oxoglutarate. 2 Reduced ferredoxin + Succinyl-CoA + CO2 + 2 H+ <=> 2 Oxidized ferredoxin + 2-Oxoglutarate + CoA (R01197, EC 1.2.7.11, 1.2.7.3). Catalysed by 2-oxoglutarate/2-oxoacid ferredoxin oxidoreductase subunit alpha: ID554_09450; 2-oxoglutarate/2-oxoacid ferredoxin oxidoreductase subunit beta: ID554_09455.
9. 2-Oxoglutarate => Isocitrate. Isocitrate + NADP+ <=> 2-Oxoglutarate + CO2 + NADPH + H+ (R00267, EC 1.1.1.42). Catalysed by isocitrate dehydrogenase: ID554_19745.
10. Isocitrate => cis-Aconitate. Isocitrate <=> cis-Aconitate + H2O (R01900, EC 4.2.1.3). Catalysed by aconitate hydratase: ID554_24895.
11. cis-Aconitate => Citrate. Citrate <=> cis-Aconitate + H2O (R01325, EC 4.2.1.3). Catalysed by aconitate hydratase: ID554_24895.
12. Citrate => (3S)-Citryl-CoA. Reaction R01322. No gene is listed for this step.
13. (3S)-Citryl-CoA => Oxaloacetate + Acetyl-CoA. Reaction R00354. No gene is listed for this step.

Further reactions:
Acetyl-CoA => Malonyl-CoA. ATP + Acetyl-CoA + HCO3- <=> ADP + Orthophosphate + Malonyl-CoA (R00742, EC 6.4.1.2). Catalysed by acetyl-CoA carboxylase, biotin carboxylase subunit: ID554_14000, ID554_26425; acetyl-CoA carboxylase biotin carboxyl carrier protein: ID554_20235.
(R)-Methylmalonyl-CoA <=> Succinyl-CoA (R00833, EC 5.4.99.2). Catalysed by methylmalonyl-CoA mutase, N-terminal domain: ID554_08730.
4-Hydroxybutyryl-CoA => Crotonoyl-CoA. 4-Hydroxybutyryl-CoA <=> Crotonoyl-CoA + H2O (R10782, EC 4.2.1.120). Catalysed by 4-hydroxybutyryl-CoA dehydratase / vinylacetyl-CoA-Delta-isomerase: ID554_30515.
Acetoacetyl-CoA => Acetyl-CoA. 2 Acetyl-CoA <=> CoA + Acetoacetyl-CoA (R00238, EC 2.3.1.9). Catalysed by acetyl-CoA C-acetyltransferase: ID554_08280, ID554_14695, ID554_20890, ID554_27910.
10-Formyltetrahydrofolate => 5,10-Methenyltetrahydrofolate. 5,10-Methenyltetrahydrofolate + H2O <=> 10-Formyltetrahydrofolate + H+ (R01655, EC 3.5.4.9). Catalysed by methylenetetrahydrofolate dehydrogenase (NADP+) / methenyltetrahydrofolate cyclohydrolase: ID554_19735.
5,10-Methenyltetrahydrofolate => 5,10-Methylenetetrahydrofolate. 5,10-Methylenetetrahydrofolate + NADP+ <=> 5,10-Methenyltetrahydrofolate + NADPH (R01220, EC 1.5.1.5). Catalysed by methylenetetrahydrofolate dehydrogenase (NADP+) / methenyltetrahydrofolate cyclohydrolase: ID554_19735.
5,10-Methylenetetrahydrofolate => 5-Methyltetrahydrofolate. 5-Methyltetrahydrofolate + NAD+ <=> 5,10-Methylenetetrahydrofolate + NADH + H+ (R07168, EC 1.5.1.54). Catalysed by methylenetetrahydrofolate reductase (NADH): metF (ID554_23800).
Acetate => Acetyl-CoA. ATP + Acetate + CoA <=> AMP + Diphosphate + Acetyl-CoA (R00235, EC 6.2.1.1). Catalysed by acetyl-CoA synthetase: acs (ID554_10985).

The pathway described above: Carbon fixation pathways in prokaryotes - Micromonospora craniellae
KEGG pathway mcra00720
Class: Metabolism > Energy metabolism

Carbon fixation is an important pathway for autotrophs living in various environments. Plants and cyanobacteria fix CO2 as organic compounds using solar energy mainly by the reductive pentose phosphate cycle (also called Calvin cycle, Calvin-Benson cycle, or Calvin-Benson-Bassham cycle). There are, at least, five additional carbon fixation pathways known to exist in autotrophic bacteria and archaea, which differ in reducing compounds, energy source, and oxygen sensitivity of enzymes. (i) The reductive citric acid cycle (Arnon-Buchanan cycle) is found in microaerophiles and anaerobes, such as green sulfur bacteria. In one complete turn of this cycle, four molecules of CO2 are fixed by the enzymes that are sensitive to oxygen, resulting in the production of one molecule of oxaloacetate, which is itself an intermediate of the cycle. (ii) The reductive acetyl-CoA pathway (Wood-Ljungdahl pathway) is found in strictly anaerobic bacteria and archaea (Proteobacteria, Planctomycetes, Spirochaetes, and Euryarchaeota), some of which are methane-forming. A bifunctional enzyme, carbon monoxide dehydrogenase/acetyl-CoA synthase, catalyzes the reactions from CO2 to CO and from CO2 to a methyl group, and then to generate acetyl-CoA. (iii) The 3-hydroxypropionate bicycle is found in some green non-sulphur bacteria of the family Chloroflexaceae. In one complete turn of this bicycle, three molecules of bicarbonate are converted into one molecule of pyruvate. In addition, this bicycle provides the secondary benefit of useful intermediates for biosynthesis: acetyl-CoA, glyoxylate, and succinyl-CoA. (iv) The hydroxypropionate-hydroxybutyrate cycle is found in aerobic Crenarchaeota, Acidianus, Metallosphaera, and Sulfolobales. Some of the intermediates and the carboxylation reactions are the same as in the 3-hydroxypropionate bicycle. One complete turn of this cycle generates two molecules of acetyl-CoA, one of which is reutilized in the the cycle and the other is removed for cell material biosynthesis. (v) The dicarboxylate-hydroxybutyrate cycle was named after its intermediates: succinate (a kind of dicarboxylate) and hydroxybutyrate. This cycle has been found only in Ignicoccus hospitals, a strictly anaerobic hyperthermophilic archaea. Recent genome study suggests that this cycle may exist in Desulfurococcales (to which Ignicoccus belongs) and Thermoproteales (a taxon close to the origin of archaea). The first half of the cycle, from acetyl-CoA to succinate-CoA, corresponds to the reductive citric acid cycle and the latter half of the cycle, from succinate-CoA to two molecules of acetyl-CoA, corresponds to the hydroxypropionate-hydroxybutyrate cycle.

Modules complete in this genome:
Phosphate acetyltransferase-acetate kinase pathway, acetyl-CoA => acetate (M00579)
